A KEGG organism pathway
Organism: Lonsdalea britannica (Prokaryotes > Bacteria > Enterobacteria > Lonsdalea)
The steps and any description are KEGG's general ones. This genome's genes are matched to them by orthology.

Genes
* CKQ53_00760: AMP-dependent synthetase [K01897; EC 6.2.1.3]
* CKQ53_14425: long-chain-fatty-acid--CoA ligase FadD [K01897; EC 6.2.1.3]
* CKQ53_15950: acetyl-CoA synthetase [K01897; EC 6.2.1.3]
* nudC (CKQ53_06255): NAD(+) diphosphatase [K03426; EC 3.6.1.22]
* CKQ53_14635: isocitrate dehydrogenase (NADP(+)) [K00031; EC 1.1.1.42]
* CKQ53_01170: catalase [K03781; EC 1.11.1.6]
* CKQ53_01205: catalase HPII [K03781; EC 1.11.1.6]
* CKQ53_10040: catalase [K03781; EC 1.11.1.6]
* CKQ53_05590: superoxide dismutase [Mn] [K04564; EC 1.15.1.1]

Name of this pathway: Peroxisome - Lonsdalea britannica
KEGG pathway lbq04146
Class: Cellular Processes > Transport and catabolism
